Pathway: O-Antigen nucleotide sugar biosynthesis - Halomonas piscis
KEGG pathway hpis00541
Organism: Halomonas piscis (Prokaryotes > Bacteria > other Gammaproteobacteria > Halomonas)
Derived from the reference map by orthology, which does not show that the pathway is active here.
Class: Metabolism > Glycan biosynthesis and metabolism

dTDP-L-Rha biosynthesis, Glc-1P => dTDP-L-Rha (module M00793, complete in this genome):
Step 1: D-Glucose 1-phosphate => dTDP-glucose. dTTP + D-Glucose 1-phosphate <=> Diphosphate + dTDP-glucose (R02328, EC 2.7.7.24). Catalysed by glucose-1-phosphate thymidylyltransferase: rfbA (P1P91_06050).
Step 2: dTDP-glucose => dTDP-4-oxo-6-deoxy-D-glucose. dTDP-glucose <=> dTDP-4-oxo-6-deoxy-D-glucose + H2O (R06513, EC 4.2.1.46). Catalysed by dTDP-glucose 4,6-dehydratase: rfbB (P1P91_06040).
Step 3: dTDP-4-oxo-6-deoxy-D-glucose <=> dTDP-4-dehydro-beta-L-rhamnose (R06514, EC 5.1.3.13). Catalysed by dTDP-4-dehydrorhamnose 3,5-epimerase: rfbC (P1P91_05720).
Step 4: dTDP-4-dehydro-beta-L-rhamnose => dTDP-L-rhamnose. dTDP-L-rhamnose + NADP+ <=> dTDP-4-dehydro-beta-L-rhamnose + NADPH + H+ (R02777, EC 1.1.1.133). Catalysed by dTDP-4-dehydrorhamnose reductase: P1P91_02055, rfbD (P1P91_06045).

UDP-GalNAcA biosynthesis, UDP-GlcNAc => UDP-GalNAcA (module M01036, complete in this genome):
Step 1: UDP-N-acetyl-alpha-D-glucosamine => UDP-N-acetyl-2-amino-2-deoxy-D-glucuronate. UDP-N-acetyl-alpha-D-glucosamine + 2 NAD+ + H2O <=> UDP-N-acetyl-2-amino-2-deoxy-D-glucuronate + 2 NADH + 2 H+ (R00421, EC 1.1.1.136). Catalysed by UDP-N-acetyl-D-glucosamine/UDP-N-acetyl-D-galactosamine dehydrogenase: tviB (P1P91_00215).
Step 2: UDP-N-acetyl-2-amino-2-deoxy-D-glucuronate <=> UDP-N-acetyl-D-galactosaminuronic acid (R08706, EC 5.1.3.45). Catalysed by UDP-N-acetylglucosamine/UDP-N-acetyl-alpha-D-glucosaminouronate 4-epimerase: P1P91_00210.
Step 3: From the substrate of step 1: UDP-N-acetyl-alpha-D-glucosamine <=> UDP-N-acetyl-D-galactosamine (R00418, EC 5.1.3.7). Catalysed by UDP-N-acetylglucosamine/UDP-N-acetyl-alpha-D-glucosaminouronate 4-epimerase: P1P91_00210.
Step 4: UDP-N-acetyl-D-galactosamine => UDP-N-acetyl-D-galactosaminuronic acid. UDP-N-acetyl-D-galactosamine + 2 NAD+ + H2O <=> UDP-N-acetyl-D-galactosaminuronic acid + 2 NADH + 2 H+ (R06894, EC 1.1.1.-). Catalysed by UDP-N-acetyl-D-glucosamine/UDP-N-acetyl-D-galactosamine dehydrogenase: tviB.

Further reactions:
  UDP-N-acetyl-alpha-D-glucosamine => UDP-2-acetamido-2,6-dideoxy-beta-L-arabino-hexos-4-ulose. UDP-N-acetyl-alpha-D-glucosamine <=> UDP-2-acetamido-2,6-dideoxy-beta-L-arabino-hexos-4-ulose + H2O (R09697, EC 4.2.1.115). Catalysed by UDP-N-acetylglucosamine 4,6-dehydratase: pseB (P1P91_15080).
  UDP-glucose => UDP-glucuronate. UDP-glucose + H2O + 2 NAD+ <=> UDP-glucuronate + 2 NADH + 2 H+ (R00286, EC 1.1.1.22). Catalysed by UDPglucose 6-dehydrogenase: P1P91_00065, P1P91_00315, P1P91_08450.
  Pseudaminic acid => CMP-pseudaminic acid. Pseudaminic acid + CTP <=> CMP-pseudaminic acid + Diphosphate (R09843, EC 2.7.7.81). Catalysed by pseudaminic acid cytidylyltransferase: pseF (P1P91_15100).
  D-Glucose 1-phosphate <=> UDP-glucose. UTP + D-Glucose 1-phosphate <=> Diphosphate + UDP-glucose (R00289, EC 2.7.7.9). Catalysed by UTP--glucose-1-phosphate uridylyltransferase: P1P91_08455.
  N-Acetyl-alpha-D-glucosamine 1-phosphate => UDP-N-acetyl-alpha-D-glucosamine. UTP + N-Acetyl-alpha-D-glucosamine 1-phosphate <=> Diphosphate + UDP-N-acetyl-alpha-D-glucosamine (R00416, EC 2.7.7.23). Catalysed by bifunctional UDP-N-acetylglucosamine pyrophosphorylase / glucosamine-1-phosphate N-acetyltransferase: glmU (P1P91_00675).

Other genes on the map:
  galE (P1P91_00310): UDP-glucose 4-epimerase GalE [K01784; EC 5.1.3.2]
  P1P91_00060: NAD-dependent epimerase [K08679; EC 5.1.3.6]

Modules complete in this genome:
  CMP-KDO biosynthesis, ribulose-5P => CMP-KDO (M00063)
  ADP-LDmanHep biosynthesis, sedoheptulose-7P => ADP-LDmanHep (M00064)
  dTDP-L-Rha biosynthesis, Glc-1P => dTDP-L-Rha (M00793)
  UDP-GalNAcA biosynthesis, UDP-GlcNAc => UDP-GalNAcA (M01036)
